Protein translocation > nucleus > nucleocytoplasmic transport > cargo receptor activities > export karyopherin (XPO1)
Brassica napus, MapMan bin assignment (PLAZA 5.0)

Identifier: 23.5.1.2.9
Parent bin: Protein translocation > nucleus > nucleocytoplasmic transport > cargo receptor activities

Genes assigned to this bin (10):
- A02p03920
- A03p08110
- A05p44070
- A10p22300
- BNapus_Darmor_BZH_scaffold_129p00010
- C02p08730
- C03p09380
- C03p09440
- C05p63690
- C09p60130
